One subsystem of Path2Models BMID000000142248, a genome-scale metabolic model of Dehalobacter sp. DCA: 2 reactions and 4 genes.
The model assigns no subsystems; reactions are grouped by the KEGG pathway of their KEGG reaction, so a group may be only a fragment of its pathway. Arrows are two-way because the pipeline did not curate directions.

- 2-oxoglutarate + L-tyrosine zwitterion <=> 3-(4-hydroxyphenyl)pyruvate + L-glutamate in the intracellular. L-tyrosine:2-oxoglutarate aminotransferase (EC 2.6.1.1, 2.6.1.5, 2.6.1.57, 2.6.1.9), encoded by DHBDCA_p1842 or DHBDCA_p2754 or DHBDCA_p1421. KEGG R00734.
- prephenate + NAD(+) <=> NADH(2-) + CO(2) + 3-(4-hydroxyphenyl)pyruvate in the intracellular. Prephenate:NAD+ oxidoreductase(decarboxylating) (EC 1.3.1.12, 1.3.1.43, 1.3.1.52), encoded by DHBDCA_p2211. KEGG R01728.

Subsystem: Novobiocin biosynthesis